L-methionine biosynthesis via de novo pathway in Anaeromicropila herbilytica

Class: Amino-acid biosynthesis. Proteins placed by automatic annotation (unreviewed entries).

Sub-pathway: L-homoserine from L-aspartate
Step 1 of 3: aspartate kinase (EC 2.7.2.4). Genes: lysC (bsdtb5_07640, A0A7R7EIQ2), bsdtb5_09560 (A0A7R7ICA3)
  L-aspartate + ATP = 4-phospho-L-aspartate + ADP [RHEA:23776]
Step 3 of 3: homoserine dehydrogenase (EC 1.1.1.3). Genes: bsdtb5_09540 (A0A7R7IC88)
  L-homoserine + NADP(+) = L-aspartate 4-semialdehyde + NADPH + H(+) [RHEA:15761]

Sub-pathway: L-methionine from L-homocysteine (MetH route)
Step 1 of 1: methionine synthase (EC 2.1.1.13). Genes: bsdtb5_33400 (A0A7R7ENY6)
  (6S)-5-methyl-5,6,7,8-tetrahydrofolate + L-homocysteine = (6S)-5,6,7,8-tetrahydrofolate + L-methionine [RHEA:11172]

Sub-pathway: O-acetyl-L-homoserine from L-homoserine
Step 1 of 1: homoserine O-acetyltransferase (EC 2.3.1.31). Genes: metA (bsdtb5_29850, A0A7R7EMH9)
  L-homoserine + acetyl-CoA = O-acetyl-L-homoserine + CoA [RHEA:13701]
